A KEGG organism pathway
Organism: Virgibacillus necropolis (Prokaryotes > Bacteria > Bacilli > Virgibacillus)
Genes are placed on KEGG's reference pathway by orthology. The organism may not use every step.

[Reactions]
4-Chlorocatechol => 5-Chloro-2-hydroxymuconic semialdehyde. 4-Chlorocatechol + Oxygen <=> 5-Chloro-2-hydroxymuconic semialdehyde (R05406, EC 1.13.11.2). Catalysed by catechol 2,3-dioxygenase: CFK40_16020, CFK40_20390.

Name of this pathway: Chlorocyclohexane and chlorobenzene degradation - Virgibacillus necropolis
KEGG pathway vne00361
Class: Metabolism > Xenobiotics biodegradation and metabolism
